Pathway: Acarbose and validamycin biosynthesis - Crassaminicella indica
KEGG pathway cras00525
Organism: Crassaminicella indica (Prokaryotes > Bacteria > Clostridia > Crassaminicella)
Derived from the reference map by orthology, which does not show that the pathway is active here.
Class: Metabolism > Biosynthesis of other secondary metabolites

[Reactions]
- D-Glucose 1-phosphate => dTDP-glucose. dTTP + D-Glucose 1-phosphate <=> Diphosphate + dTDP-glucose (R02328, EC 2.7.7.24). Catalysed by glucose-1-phosphate thymidylyltransferase: KVH43_00730.
- dTDP-glucose => dTDP-4-oxo-6-deoxy-D-glucose. dTDP-glucose <=> dTDP-4-oxo-6-deoxy-D-glucose + H2O (R06513, EC 4.2.1.46). Catalysed by dTDP-glucose 4,6-dehydratase: rfbB (KVH43_00740).
